CTP biosynthesis via de novo pathway in Bifidobacterium criceti

Class: Pyrimidine metabolism. Proteins placed by automatic annotation (unreviewed entries).

Sub-pathway: UDP from UMP (UMPK route)
Step 1 of 1: UMP kinase (EC 2.7.4.22). Genes: pyrH (B1526_1403, A0A2A2EEJ3)
  UMP + ATP = UDP + ADP [RHEA:24400]

Sub-pathway: CTP from UDP
Step 2 of 2: CTP synthase (glutamine hydrolyzing) (EC 6.3.4.2). Genes: pyrG (B1526_1196, A0A2A2EEK8)
  UTP + L-glutamine + ATP + H2O = CTP + L-glutamate + ADP + phosphate + 2 H(+) [RHEA:26426]
  L-glutamine + H2O = L-glutamate + NH4(+) [RHEA:15889]
  UTP + NH4(+) + ATP = CTP + ADP + phosphate + 2 H(+) [RHEA:16597]
